Clade-specific metabolism > Brassicaceae
Panicum hallii, MapMan bin assignment (PLAZA 5.0)

Identifier: 30.1
Parent bin: Clade-specific metabolism
Child terms with annotated genes: Clade-specific metabolism > Brassicaceae > glucosinolate biosynthesis (11); Clade-specific metabolism > Brassicaceae > glucosinolate degradation (2)

Clade-specific metabolism > Brassicaceae > glucosinolate biosynthesis (11):
- Pahal.1G020700
- Pahal.1G060300
- Pahal.1G060500
- Pahal.1G060601
- Pahal.1G332400
- Pahal.2G269800
- Pahal.4G106600
- Pahal.4G179200
- Pahal.7G345900
- Pahal.9G132600
- Pahal.9G619000

Clade-specific metabolism > Brassicaceae > glucosinolate degradation (2):
- Pahal.1G319800
- Pahal.1G319900
